Organism: Sorghum bicolor
Source: MapMan bin assignment (PLAZA 5.0)

Genes assigned to this bin (1):
- LOC8069394 (protein UNUSUAL FLORAL ORGANS)

MapMan bin: Protein homeostasis > ubiquitin-proteasome system > ubiquitin-fold protein conjugation > Cullin-based ubiquitylation complexes > SKP1-CUL1-FBX (SCF) E3 ubiquitin ligase complexes > F-BOX substrate adaptor activities > substrate adaptor (UFO)
Identifier: 19.2.2.8.1.4.1
Parent bin: Protein homeostasis > ubiquitin-proteasome system > ubiquitin-fold protein conjugation > Cullin-based ubiquitylation complexes > SKP1-CUL1-FBX (SCF) E3 ubiquitin ligase complexes > F-BOX substrate adaptor activities
